# Amino sugar and nucleotide sugar metabolism - Dysosmobacter welbionis
KEGG pathway obj00520
Organism: Dysosmobacter welbionis (Prokaryotes > Bacteria > Clostridia > Dysosmobacter)
Projected from a reference pathway through KEGG orthologs, so not all of it need apply to this organism.
Class: Metabolism > Glycan biosynthesis and metabolism

UDP-MurNAc biosynthesis, Fru-6P => UDP-MurNAc (module M00995, complete in this genome):
Step 1: D-Fructose 6-phosphate => D-Glucosamine 6-phosphate. L-Glutamine + D-Fructose 6-phosphate <=> L-Glutamate + D-Glucosamine 6-phosphate (R00768, EC 2.6.1.16). Catalysed by glutamine---fructose-6-phosphate transaminase (isomerizing): EIO64_03570, EIO64_03640.
Step 2: D-Glucosamine 6-phosphate <=> alpha-D-Glucosamine 1-phosphate. alpha-D-Glucosamine 1-phosphate <=> D-Glucosamine 6-phosphate (R02060, EC 5.4.2.10). Catalysed by phosphoglucosamine mutase: glmM (EIO64_18030).
Step 3: alpha-D-Glucosamine 1-phosphate => N-Acetyl-alpha-D-glucosamine 1-phosphate. Acetyl-CoA + alpha-D-Glucosamine 1-phosphate <=> CoA + N-Acetyl-alpha-D-glucosamine 1-phosphate (R05332, EC 2.3.1.157). Catalysed by bifunctional UDP-N-acetylglucosamine pyrophosphorylase / glucosamine-1-phosphate N-acetyltransferase: EIO64_11595.
Step 4: N-Acetyl-alpha-D-glucosamine 1-phosphate => UDP-N-acetyl-alpha-D-glucosamine. UTP + N-Acetyl-alpha-D-glucosamine 1-phosphate <=> Diphosphate + UDP-N-acetyl-alpha-D-glucosamine (R00416, EC 2.7.7.23). Catalysed by bifunctional UDP-N-acetylglucosamine pyrophosphorylase / glucosamine-1-phosphate N-acetyltransferase: EIO64_11595.
Step 5: UDP-N-acetyl-alpha-D-glucosamine => UDP-N-acetyl-3-(1-carboxyvinyl)-D-glucosamine. Phosphoenolpyruvate + UDP-N-acetyl-alpha-D-glucosamine <=> UDP-N-acetyl-3-(1-carboxyvinyl)-D-glucosamine + Orthophosphate (R00660, EC 2.5.1.7). Catalysed by UDP-N-acetylglucosamine 1-carboxyvinyltransferase: EIO64_02685, murA (EIO64_05750).
Step 6: UDP-N-acetyl-3-(1-carboxyvinyl)-D-glucosamine => UDP-N-acetylmuramate. UDP-N-acetylmuramate + NAD+ <=> UDP-N-acetyl-3-(1-carboxyvinyl)-D-glucosamine + NADH + H+ (R03191, EC 1.3.1.98). Catalysed by UDP-N-acetylmuramate dehydrogenase: murB (EIO64_17780). Alternatively: UDP-N-acetylmuramate + NADP+ <=> UDP-N-acetyl-3-(1-carboxyvinyl)-D-glucosamine + NADPH + H+ (R03192, EC 1.3.1.98). Catalysed by UDP-N-acetylmuramate dehydrogenase: murB.

Further reactions:
* alpha-D-Glucose 6-phosphate <=> D-Glucose 1-phosphate. D-Glucose 1-phosphate <=> alpha-D-Glucose 6-phosphate (R00959, EC 5.4.2.2). Catalysed by phosphoglucomutase: EIO64_02705.
* D-Glucosamine 6-phosphate => D-Fructose 6-phosphate. D-Glucosamine 6-phosphate + H2O <=> D-Fructose 6-phosphate + Ammonia (R00765, EC 3.5.99.6). Catalysed by glucosamine-6-phosphate deaminase: EIO64_04095, nagB (EIO64_04120), nagB (EIO64_16520).
* Chitin => N-Acetyl-D-glucosamine. Chitin + H2O <=> N-Acetyl-D-glucosamine + Chitin (R01206, EC 3.2.1.14). Catalysed by chitinase: EIO64_17170.
* Chitin => Chitobiose. Chitin + H2O <=> Chitobiose + Chitin (R02334, EC 3.2.1.14). Catalysed by chitinase: EIO64_17170.
* Chitobiose => N-Acetyl-D-glucosamine. Chitobiose + H2O <=> 2 N-Acetyl-D-glucosamine (R00022, EC 3.2.1.52). Catalysed by beta-N-acetylhexosaminidase: EIO64_10230.
* alpha-D-Glucose 6-phosphate <=> beta-D-Fructose 6-phosphate (R02740, EC 5.3.1.9). Catalysed by glucose-6-phosphate isomerase: EIO64_10965.
* alpha-D-Glucose 6-phosphate <=> D-Fructose 6-phosphate (R13199, EC 5.3.1.9). Catalysed by glucose-6-phosphate isomerase: EIO64_10965.
* D-Glucose 1-phosphate <=> ADP-glucose. ATP + D-Glucose 1-phosphate <=> Diphosphate + ADP-glucose (R00948, EC 2.7.7.27). Catalysed by glucose-1-phosphate adenylyltransferase: glgD (EIO64_06310), EIO64_06315.
* D-Fructose => D-Fructose 6-phosphate. ATP + D-Fructose <=> ADP + D-Fructose 6-phosphate (R00760, EC 2.7.1.4). Catalysed by fructokinase: EIO64_01185.

Modules complete in this genome:
* UDP-GlcNAc biosynthesis, prokaryotes, Fru-6P => UDP-GlcNAc (M00909)
* UDP-MurNAc biosynthesis, Fru-6P => UDP-MurNAc (M00995)
